Gluconeogenesis in Syntrophotalea acetylenica

Class: Carbohydrate biosynthesis. Proteins placed by automatic annotation (unreviewed entries).

Member: pyruvate, water dikinase (EC 2.7.9.2). Genes: A7E75_09160 (A0A1L3GH02)
  pyruvate + ATP + H2O = phosphoenolpyruvate + AMP + phosphate + 2 H(+) [RHEA:11364]
Member: glucose-6-phosphate isomerase (EC 5.3.1.9). Genes: pgi (A7E75_09495, A0A1L3GH15)
  alpha-D-glucose 6-phosphate = beta-D-fructose 6-phosphate [RHEA:11816]
Member: triose-phosphate isomerase (EC 5.3.1.1). Genes: tpiA (A7E75_11400, A0A1L3GI48)
  D-glyceraldehyde 3-phosphate = dihydroxyacetone phosphate [RHEA:18585]
